Vesicle trafficking > post-Golgi trafficking > target membrane fusion > membrane fusion complexes > Qa-type SNARE components > SYP4-group component
Triticum turgidum, MapMan bin assignment (PLAZA 5.0)

Identifier: 22.3.5.1.1.4
Parent bin: Vesicle trafficking > post-Golgi trafficking > target membrane fusion > membrane fusion complexes > Qa-type SNARE components

Genes assigned to this bin (1):
- TRITD7Av1G011760
